# Lipid metabolism > lipid degradation > sphingolipid degradation > glucosylceramidase (GCD)

Organism: Eragrostis curvula
Source: MapMan bin assignment (PLAZA 5.0)

Genes assigned to this bin (4):
EJB05_28500, EJB05_10225, EJB05_22018, EJB05_12941

Identifier: 5.7.5.1
Parent bin: Lipid metabolism > lipid degradation > sphingolipid degradation
